Secondary Metabolites: Valine and L-Leucine Biosynthesis from Pyruvate (SMP0457362, PW475913)

Organism: Phascolarctobacterium succinatutens YIT 12067
Category: Metabolite Pathway / Metabolic
Propagated by homology from SMP0000994

Summary
The biosynthesis of Valine and L-leucine from pyruvic acid starts with pyruvic acid interacting with a hydrogen ion through a acetolactate synthase / acetohydroxybutanoate synthase resulting in a release of a carbon dioxide, a (S)-2-acetolactate. The latter compound then interacts with a hydrogen ion through a NADPH-driven acetohydroxy acid isomeroreductase resulting in the release of a NADP, a (R) 2,3-dihydroxy-3-methylvalerate. The latter compound is then dehydrated by a dihydroxy acid dehydratase resulting in the release of a water molecule an 3-methyl-2-oxovaleric acid. The 3-methyl-2-oxovaleric acid can produce an L-valine by interacting with a L-glutamic acid through a Valine Transaminase resulting in the release of a Oxoglutaric acid and a L-valine. The 3-methyl-2-oxovaleric acid then interacts with an acetyl-CoA and a water molecule through a 2-isopropylmalate synthase resulting in the release of a hydrogen ion, a Coenzyme A and a 2-Isopropylmalic acid. The isopropylimalic acid is then hydrated by interacting with a isopropylmalate isomerase resulting in a 3-isopropylmalate. This compound then interacts with an NAD driven 3-isopropylmalate dehydrogenase resulting in a NADH, a hydrogen ion and a 2-isopropyl-3-oxosuccinate. The latter compound then interacts with hydrogen ion spontaneously resulting in a carbon dioxide and a ketoleucine. The ketoleucine then interacts with a L-glutamic acid through a branched-chain amino-acid aminotransferase resulting in the oxoglutaric acid and L-leucine.

Proteins
Ketol-acid reductoisomerase; Dihydroxy-acid dehydratase; 2-isopropylmalate synthase; 3-isopropylmalate dehydratase large subunit; 3-isopropylmalate dehydratase small subunit; Pyruvate dehydrogenase; 3-isopropylmalate dehydrogenase

Genes in the diagram
ilvB, ilvN, ilvC, ilvD, leuA, dat, leuC, leuD

Compounds and other labels in the diagram
(R) 2,3-Dihydroxy-3-methylvalerate; (S)-2-Acetolactate; 2-Isopropyl-3-oxosuccinate; 2-Isopropylmalic acid; 3-Hydroxy-3-methyl-2-oxobutanoic acid; 3-Isopropylmalate; 3-isopropylmalate dehydratase small subunit ; 3-isopropylmalate dehydrogenase ; 3-Methyl-2-oxovaleric acid; Acetyl-CoA; Carbon dioxide; Coenzyme A; Hydrogen Ion; Isopropylmaleate; Ketoleucine; L-Glutamic acid; L-Leucine; L-Valine; NAD; NADH; NADP; NADPH; Oxoglutaric acid; Pyruvic acid; Water

Reactions among these elements
1. 2 Pyruvic acid => (S)-2-Acetolactate + Carbon dioxide; catalyst: acetolactate synthase
2. 3-Isopropylmalate + NAD => NADH + Hydrogen Ion + 2-Isopropyl-3-oxosuccinate; catalyst: 3-isopropylmalate dehydrogenase
3. 2-Isopropyl-3-oxosuccinate + Hydrogen Ion => Carbon dioxide + Ketoleucine
4. NAD + Coenzyme A + Pyruvic acid => Acetyl-CoA + Carbon dioxide + NADH
5. 3-Methyl-2-oxovaleric acid + Water + Acetyl-CoA => Coenzyme A + Hydrogen Ion + 2-Isopropylmalic acid; catalyst: 2-isopropylmalate synthase